Methylglyoxal Metabolism in Bacillus dielmoensis
Subsystem of EMBL GEMs Bacillus dielmoensis, a genome-scale metabolic model of Bacillus dielmoensis. It holds 4 reactions and 7 genes.
The model file names no subsystems; reactions are grouped by the subsystem or pathway that their identifiers have in BiGG, VMH, KEGG or MetaCyc, so a group may be only a fragment of its pathway.

- Dihydroxyacetone phosphate -> Methylglyoxal + Phosphate in the cytosol. Methylglyoxal synthase (EC 4.2.3.3), encoded by WP_042455845.1 or WP_042457795.1 (can also be spontaneous).
- H+ + Methylglyoxal + Nicotinamide adenine dinucleotide phosphate - reduced -> Acetol + Nicotinamide adenine dinucleotide phosphate in the cytosol. Aldose reductase (methylglyoxal) (EC 1.1.1.-), encoded by WP_042461546.1 or WP_042461880.1.
- Reduced glutathione + Methylglyoxal -> (R)-S-Lactoylglutathione in the cytosol. Lactoylglutathione lyase (EC 4.4.1.5), encoded by WP_042460469.1 or WP_042462607.1.
- H2O + (R)-S-Lactoylglutathione -> Reduced glutathione + H+ + D-Lactate in the cytosol. Hydroxyacylglutathione hydrolase (EC 3.1.2.6), encoded by WP_042458372.1.